Isopentenyl diphosphate biosynthesis via DXP pathway in Sphingomonas jeddahensis

Class: Isoprenoid biosynthesis. Proteins placed by automatic annotation (unreviewed entries).

Sub-pathway: isopentenyl diphosphate from 1-deoxy-D-xylulose 5-phosphate
Step 1 of 6: 1-deoxy-D-xylulose-5-phosphate reductoisomerase (EC 1.1.1.267). Genes: dxr (SPHI_02030, A0A1V2EYH9)
  2-C-methyl-D-erythritol 4-phosphate + NADP(+) = 1-deoxy-D-xylulose 5-phosphate + NADPH + H(+) [RHEA:13717]
Step 3 of 6: 4-(cytidine 5'-diphospho)-2-C-methyl-D-erythritol kinase (EC 2.7.1.148). Genes: ispE (SPHI_07220, A0A1V2EXS7)
  4-CDP-2-C-methyl-D-erythritol + ATP = 4-CDP-2-C-methyl-D-erythritol 2-phosphate + ADP + H(+) [RHEA:18437]
Step 4 of 6: 2-C-methyl-D-erythritol 2,4-cyclodiphosphate synthase (EC 4.6.1.12); 2-C-methyl-D-erythritol 4-phosphate cytidylyltransferase (EC 2.7.7.60). Genes: ispDF (SPHI_02270, A0A1V2EY48)
  4-CDP-2-C-methyl-D-erythritol 2-phosphate = 2-C-methyl-D-erythritol 2,4-cyclic diphosphate + CMP [RHEA:23864]
  2-C-methyl-D-erythritol 4-phosphate + CTP + H(+) = 4-CDP-2-C-methyl-D-erythritol + diphosphate [RHEA:13429]
Step 5 of 6: (E)-4-hydroxy-3-methylbut-2-enyl-diphosphate synthase (flavodoxin) (EC 1.17.7.3). Genes: ispG (SPHI_20890, A0A1V2ESY9)
  (2E)-4-hydroxy-3-methylbut-2-enyl diphosphate + oxidized [flavodoxin] + H2O + 2 H(+) = 2-C-methyl-D-erythritol 2,4-cyclic diphosphate + reduced [flavodoxin] [RHEA:43604]
Step 6 of 6: 4-hydroxy-3-methylbut-2-enyl diphosphate reductase (EC 1.17.7.4). Genes: ispH (SPHI_15030, A0A1V2EVU2)
  isopentenyl diphosphate + 2 oxidized [2Fe-2S]-[ferredoxin] + H2O = (2E)-4-hydroxy-3-methylbut-2-enyl diphosphate + 2 reduced [2Fe-2S]-[ferredoxin] + 2 H(+) [RHEA:24488]
  dimethylallyl diphosphate + 2 oxidized [2Fe-2S]-[ferredoxin] + H2O = (2E)-4-hydroxy-3-methylbut-2-enyl diphosphate + 2 reduced [2Fe-2S]-[ferredoxin] + 2 H(+) [RHEA:24825]
